Ether lipid metabolism - Streptomyces chengbuensis
KEGG pathway sche00565
Organism: Streptomyces chengbuensis (Prokaryotes > Bacteria > Actinomycetota > Streptomyces)
The steps and any description are KEGG's general ones. This genome's genes are matched to them by orthology.
Class: Metabolism > Lipid metabolism

## Reactions
- O-1-Alk-1-enyl-2-acyl-sn-glycero-3-phosphoethanolamine => 1-Alkenyl-2-acylglycerol. O-1-Alk-1-enyl-2-acyl-sn-glycero-3-phosphoethanolamine + H2O <=> 1-Alkenyl-2-acylglycerol + Ethanolamine phosphate (R07381, EC 3.1.4.3). Catalysed by phospholipase C: QRN89_24590.
- Acylglycerone phosphate => O-Alkylglycerone phosphate. Acylglycerone phosphate + Long-chain alcohol <=> O-Alkylglycerone phosphate + Long-chain acid anion (R04311, EC 2.5.1.26). Catalysed by alkyldihydroxyacetonephosphate synthase: QRN89_28320, QRN89_33975.
